Organism: Caldibacillus debilis GB1. Proteins placed by automatic annotation (unreviewed entries).

Sub-pathway: D-glyceraldehyde 3-phosphate and beta-D-fructose 6-phosphate from D-ribose 5-phosphate and D-xylulose 5-phosphate (non-oxidative stage)
Step 2 of 3: transaldolase (EC 2.2.1.2). Genes: tal (Cdeb_00506, A0A420VGQ4)
  D-sedoheptulose 7-phosphate + D-glyceraldehyde 3-phosphate = D-erythrose 4-phosphate + beta-D-fructose 6-phosphate [RHEA:17053]

Sub-pathway: D-ribulose 5-phosphate from D-glucose 6-phosphate (oxidative stage)
Step 1 of 3: glucose-6-phosphate dehydrogenase (NADP(+)) (EC 1.1.1.49); glucose-6-phosphate dehydrogenase [NAD(P)(+)] (EC 1.1.1.363). Genes: zwf (Cdeb_00793, A0A420VEK1)
  D-glucose 6-phosphate + NADP(+) = 6-phospho-D-glucono-1,5-lactone + NADPH + H(+) [RHEA:15841]
Step 3 of 3: phosphogluconate dehydrogenase (NADP(+)-dependent, decarboxylating) (EC 1.1.1.44). Genes: Cdeb_00791 (A0A420VEL5)
  6-phospho-D-gluconate + NADP(+) = D-ribulose 5-phosphate + CO2 + NADPH [RHEA:10116]

Pathway: pentose phosphate pathway (carbohydrate degradation) in Caldibacillus debilis GB1.
